Organism: Rattus norvegicus (translated from human by orthology)
Evidence: text mining, prediction, high-throughput screens or automatic expansion of pathway diagrams; not curated as such by hand

Text-mined or predicted regulation:
Transcription factors without a cited paper, each regulates transcription of [this gene product]: Egr1, Foxa1, Gata3, Hnf4a, Mitf, Tfap2c [PAZAR, DoRothEA confidence D]; Esr2 [ReMap, DoRothEA confidence D]

Target: Sult1c2a
Identifier: Q9WUW9
Protein name: Sulfotransferase 1C2A